One subsystem of AGORA2 Lactobacillus rhamnosus ERR1203919, a genome-scale metabolic model of Lactobacillus rhamnosus ERR1203919, version 2.01: 9 reactions and 7 genes.
Reactions are grouped by the subsystem they have in other AGORA2 strains.

reaction | equation | compartment | EC | gene rule | PMID
NAD Kinase | ATP + NAD+ → ADP + H+ + NADP+ | cytoplasm | 2.7.1.23 | ERR1203919.contigs.RAST.CDS.1798 | -
NAD kinase (dTTP) | dTTP + NAD+ → dTDP + H+ + NADP+ | cytoplasm | 2.7.1.23 | ERR1203919.contigs.RAST.CDS.1798 | -
Purine-Nucleoside Phosphorylase | phosphate + N-Ribosylnicotinamide ⇌ H+ + Nicotinamide + alpha-D-Ribose 1-phosphate | cytoplasm | 2.4.2.-, 2.4.2.1 | ERR1203919.contigs.RAST.CDS.2965 | -
nicotinamidase | H2O + Nicotinamide → Nicotinate + Ammonium | cytoplasm | 3.5.1.19 | ERR1203919.contigs.RAST.CDS.1231 | -
NAPRTase | H+ + Nicotinate + 5-Phospho-alpha-D-ribose 1-diphosphate → Nicotinate D-ribonucleotide + Diphosphate | cytoplasm | 2.4.2.11 | ERR1203919.contigs.RAST.CDS.1232 or ERR1203919.contigs.RAST.CDS.377 | -
Nicotinate-Nucleotide Adenylyltransferase | ATP + H+ + Nicotinate D-ribonucleotide → Deamino-NAD+ + Diphosphate | cytoplasm | 2.7.7.1, 2.7.7.18 | ERR1203919.contigs.RAST.CDS.1513 | -
NAD synthase (nh3) | ATP + Deamino-NAD+ + Ammonium → AMP + H+ + NAD+ + Diphosphate | cytoplasm | 6.3.1.5, 6.3.5.1 | ERR1203919.contigs.RAST.CDS.375 | -
Nicotinate-nucleotide dimethylbenzimidazole phosphoribosyltransferase | 5,6-Dimethylbenzimidazole + Nicotinate D-ribonucleotide → N1-(5-Phospho-alpha-D-ribosyl)-5,6-dimethylbenzimidazole + H+ + Nicotinate | cytoplasm | 2.4.2.21 | - | -
nucleotide phosphatase | H+ + Nicotinate + alpha-D-Ribose 1-phosphate ⇌ Nicotinate D-ribonucleoside + phosphate | cytoplasm | 2.4.2.1 | ERR1203919.contigs.RAST.CDS.2965 | -

Genes: ERR1203919.contigs.RAST.CDS.1798, ERR1203919.contigs.RAST.CDS.375, ERR1203919.contigs.RAST.CDS.1232, ERR1203919.contigs.RAST.CDS.377, ERR1203919.contigs.RAST.CDS.1231, ERR1203919.contigs.RAST.CDS.1513, ERR1203919.contigs.RAST.CDS.2965

Subsystem: NAD metabolism